G1 phase

Organism: Pistacia vera
Source: Plant Reactome R-PVE-9640760

Inferred computationally, by protein orthology, from the curated rice pathway; names of forms and residue numbers follow that pathway's proteins.

Part of: Mitosis

Steps (the source gives no order; links and order are inferred where one step's product is used by another):

Reaction 1: Formation of partially active CDKA:CycD complex
Reaction: LOC116131118 + CycD -> CDKA:CycD
Takes place in: nucleoplasm
Where:
  CycD = any of Homologues of CycD2-1, Homologues of CycD3-2, Homologues of CycD4-1
  Homologues of CycD2-1 = any of LOC116116303, EVM0021780
  Homologues of CycD3-2 = any of LOC116111585, LOC116125632, LOC116113592
  Homologues of CycD4-1 = any of LOC116138527, LOC116144108
  CDKA:CycD = complex of LOC116131118, CycD
Next: step 2, step 3

Reaction 2: Formation of active Phospho-CDKA:CycD complex
Reaction: CDKA:CycD + ATP -> Phospho-CDKA:CycD + ADP
Takes place in: nucleoplasm
Catalysed by: CAK:CycH-1, cyclin-dependent protein serine/threonine kinase activity (EC 2.7.11.22)
Where:
  Phospho-CDKA:CycD = complex of CycD, phospho-EVM0020210 (LOC116131118)
  phospho-EVM0020210 (LOC116131118): with phosphorylated residue
  CAK:CycH-1 = complex of Ghost homologue of CAK, LOC116127939

Reaction 3: Inactivation of CDKA:CycD complex by binding of CDK inhibitors
Reaction: LOC116144241 + CDKA:CycD -> CDKA:CycD:KRP
Takes place in: nucleoplasm
Where:
  CDKA:CycD:KRP = complex of LOC116144241, CDKA:CycD

Genes (10): EVM0021780, LOC116111585, LOC116113592, LOC116116303, LOC116125632, LOC116127939, LOC116131118, LOC116138527, LOC116144108, LOC116144241